MapMan bin: RNA biosynthesis > RNA polymerase II-dependent transcription > transcription co-activation > TFIId complex
Species: Vaccinium macrocarpon
Database: MapMan bin assignment (PLAZA 5.0)
Identifier: 15.3.4.2
Parent bin: RNA biosynthesis > RNA polymerase II-dependent transcription > transcription co-activation
Child terms with annotated genes: RNA biosynthesis > RNA polymerase II-dependent transcription > transcription co-activation > TFIId complex > TATA-box-binding component (2); RNA biosynthesis > RNA polymerase II-dependent transcription > transcription co-activation > TFIId complex > component TAF15 (1); RNA biosynthesis > RNA polymerase II-dependent transcription > transcription co-activation > TFIId complex > component HAF/TAF1 (1); RNA biosynthesis > RNA polymerase II-dependent transcription > transcription co-activation > TFIId complex > component TAF2 (1); RNA biosynthesis > RNA polymerase II-dependent transcription > transcription co-activation > TFIId complex > component TAF4 (4); RNA biosynthesis > RNA polymerase II-dependent transcription > transcription co-activation > TFIId complex > component TAF7 (1); RNA biosynthesis > RNA polymerase II-dependent transcription > transcription co-activation > TFIId complex > component TAF8 (1); RNA biosynthesis > RNA polymerase II-dependent transcription > transcription co-activation > TFIId complex > component TAF11 (1); RNA biosynthesis > RNA polymerase II-dependent transcription > transcription co-activation > TFIId complex > component SPT3/TAF13 (2); RNA biosynthesis > RNA polymerase II-dependent transcription > transcription co-activation > TFIId complex > component TAF14 (2)

RNA biosynthesis > RNA polymerase II-dependent transcription > transcription co-activation > TFIId complex > TATA-box-binding component (2):
vmacro04269, vmacro09145

RNA biosynthesis > RNA polymerase II-dependent transcription > transcription co-activation > TFIId complex > component TAF15 (1):
vmacro16010

RNA biosynthesis > RNA polymerase II-dependent transcription > transcription co-activation > TFIId complex > component HAF/TAF1 (1):
vmacro19954

RNA biosynthesis > RNA polymerase II-dependent transcription > transcription co-activation > TFIId complex > component TAF2 (1):
vmacro17679

RNA biosynthesis > RNA polymerase II-dependent transcription > transcription co-activation > TFIId complex > component TAF4 (4):
vmacro01974, vmacro22793, vmacro21449, vmacro22069

RNA biosynthesis > RNA polymerase II-dependent transcription > transcription co-activation > TFIId complex > component TAF7 (1):
- vmacro00623

RNA biosynthesis > RNA polymerase II-dependent transcription > transcription co-activation > TFIId complex > component TAF8 (1):
vmacro07289

RNA biosynthesis > RNA polymerase II-dependent transcription > transcription co-activation > TFIId complex > component TAF11 (1):
vmacro03576

RNA biosynthesis > RNA polymerase II-dependent transcription > transcription co-activation > TFIId complex > component SPT3/TAF13 (2):
- vmacro02412
- vmacro15120

RNA biosynthesis > RNA polymerase II-dependent transcription > transcription co-activation > TFIId complex > component TAF14 (2):
vmacro17407 vmacro21916
